CDP-diacylglycerol biosynthesis in Peptoniphilus asaccharolyticus DSM 20463

Class: Phospholipid metabolism. Proteins placed by automatic annotation (unreviewed entries).

Sub-pathway: CDP-diacylglycerol from sn-glycerol 3-phosphate
Step 3 of 3: phosphatidate cytidylyltransferase (EC 2.7.7.41). Genes: SAMN00017477_0613 (A0A1W1UT01)
  a 1,2-diacyl-sn-glycero-3-phosphate + CTP + H(+) = a CDP-1,2-diacyl-sn-glycerol + diphosphate [RHEA:16229]
